Vitamin B6 metabolism - Sandaracinobacteroides saxicola
KEGG pathway sand00750
Organism: Sandaracinobacteroides saxicola (Prokaryotes > Bacteria > Alphaproteobacteria > Sandaracinobacteroides)
The steps and any description are KEGG's general ones. This genome's genes are matched to them by orthology.
Class: Metabolism > Metabolism of cofactors and vitamins

[Pyridoxal phosphate biosynthesis, erythrose-4P => pyridoxal-P (module M00124, partly present)]
1. D-Erythrose 4-phosphate <=> 4-Phospho-D-erythronate. Reaction R01825. No gene is listed for this step.
2. 4-Phospho-D-erythronate <=> 2-Oxo-3-hydroxy-4-phosphobutanoate. Reaction R04210. No gene is listed for this step.
3. 2-Oxo-3-hydroxy-4-phosphobutanoate <=> O-Phospho-4-hydroxy-L-threonine. O-Phospho-4-hydroxy-L-threonine + 2-Oxoglutarate <=> 2-Oxo-3-hydroxy-4-phosphobutanoate + L-Glutamate (R05085, EC 2.6.1.52). Catalysed by phosphoserine aminotransferase: H3309_03810.
4. O-Phospho-4-hydroxy-L-threonine => 2-Amino-3-oxo-4-phosphonooxybutyrate. O-Phospho-4-hydroxy-L-threonine + NAD+ <=> 2-Amino-3-oxo-4-phosphonooxybutyrate + NADH + H+ (R05681, EC 1.1.1.262). Catalysed by 4-hydroxythreonine-4-phosphate dehydrogenase: pdxA (H3309_03545).
5. 2-Amino-3-oxo-4-phosphonooxybutyrate => 3-Amino-2-oxopropyl phosphate. 2-Amino-3-oxo-4-phosphonooxybutyrate <=> 3-Amino-2-oxopropyl phosphate + CO2 (R07406, EC 1.1.1.262). Catalysed by 4-hydroxythreonine-4-phosphate dehydrogenase: pdxA.
6. 3-Amino-2-oxopropyl phosphate => Pyridoxine phosphate. 3-Amino-2-oxopropyl phosphate + 1-Deoxy-D-xylulose 5-phosphate <=> Pyridoxine phosphate + Orthophosphate + 2 H2O (R05838, EC 2.6.99.2). Catalysed by pyridoxine 5-phosphate synthase: H3309_09830.
7. Pyridoxine phosphate => Pyridoxal phosphate. Pyridoxine phosphate + Oxygen <=> Hydrogen peroxide + Pyridoxal phosphate (R00278, EC 1.4.3.5). Catalysed by pyridoxamine 5'-phosphate oxidase: pdxH (H3309_11845), H3309_14565.

[Further reactions]
- O-Phospho-4-hydroxy-L-threonine => 4-Hydroxy-L-threonine. O-Phospho-4-hydroxy-L-threonine + H2O <=> 4-Hydroxy-L-threonine + Orthophosphate (R05086, EC 4.2.3.1). Catalysed by threonine synthase: H3309_15195.
- Pyridoxine <=> Pyridoxal. Pyridoxine + Oxygen <=> Pyridoxal + Hydrogen peroxide (R01711, EC 1.4.3.5). Catalysed by pyridoxamine 5'-phosphate oxidase: pdxH, H3309_14565.
- Pyridoxamine phosphate => Pyridoxal phosphate. Pyridoxamine phosphate + H2O + Oxygen <=> Pyridoxal phosphate + Ammonia + Hydrogen peroxide (R00277, EC 1.4.3.5). Catalysed by pyridoxamine 5'-phosphate oxidase: pdxH, H3309_14565.
- Pyridoxamine <=> Pyridoxal. Pyridoxamine + H2O + Oxygen <=> Pyridoxal + Ammonia + Hydrogen peroxide (R01710, EC 1.4.3.5). Catalysed by pyridoxamine 5'-phosphate oxidase: pdxH, H3309_14565.
